Organism: Actinocatenispora rupis. Proteins placed by automatic annotation (unreviewed entries).

Sub-pathway: L-ectoine from L-aspartate 4-semialdehyde
Step 1 of 3: diaminobutyrate--2-oxoglutarate transaminase (EC 2.6.1.76). Genes: ectB (Aru02nite_22410, A0A8J3J731)
  L-2,4-diaminobutanoate + 2-oxoglutarate = L-aspartate 4-semialdehyde + L-glutamate [RHEA:11160]
Step 2 of 3: diaminobutyrate acetyltransferase (EC 2.3.1.178). Genes: ectA (Aru02nite_22420, A0A8J3J8J9)
  L-2,4-diaminobutanoate + acetyl-CoA = (2S)-4-acetamido-2-aminobutanoate + CoA + H(+) [RHEA:16901]
Step 3 of 3: ectoine synthase (EC 4.2.1.108). Genes: ectC (Aru02nite_22400, A0A8J3IWN4)
  (2S)-4-acetamido-2-aminobutanoate = L-ectoine + H2O [RHEA:17281]

Pathway: ectoine biosynthesis (amine and polyamine biosynthesis) in Actinocatenispora rupis.
